Organism: Homo sapiens
Evidence: text mining, prediction, high-throughput screens or automatic expansion of pathway diagrams; not curated as such by hand

Text-mined or predicted regulation:
APP (Amyloid-beta precursor protein) acts on [this gene product] [REACH, Sparser; PMID 27557632, 28603208]
GSK3B (Glycogen synthase kinase-3 beta) acts on [this gene product] [NetworKIN, REACH; PMID 17570479, 23634231]
HMGB1 (High mobility group protein B1) acts on [this gene product] [REACH, Sparser; PMID 27557632, 28603208]
CA1 (Carbonic anhydrase 1) acts on [this gene product] [REACH; PMID 20074623]
CDK1 (Cyclin-dependent kinase 1) acts on [this gene product] [NetworKIN; PMID 17570479]
CDK5 (Cyclin-dependent kinase 5) acts on [this gene product] [REACH, Sparser; PMID 24658276]
EGF (Pro-epidermal growth factor) acts on [this gene product] [BEL-Large-Corpus; PMID 17081983]
KNG1 (Kininogen-1) acts on [this gene product] [REACH, RLIMS-P; PMID 21448919]
MAPK10 (Mitogen-activated protein kinase 10) acts on [this gene product] [Sparser; PMID 27557632]
MAPK12 (Mitogen-activated protein kinase 12) acts on [this gene product] [REACH, Sparser; PMID 27557632]
MAPK13 (Mitogen-activated protein kinase 13) acts on [this gene product] [NetworKIN; PMID 17570479]
RHOA (Transforming protein RhoA) acts on [this gene product] [REACH; PMID 12067241]
TLR4 (Toll-like receptor 4) acts on [this gene product] [REACH; PMID 27557632]
HIF1A (Hypoxia-inducible factor 1-alpha) regulates transcription of [this gene product] [HTRIdb, PAZAR, DoRothEA confidence D; PMID 19828020]
Transcription factors without a cited paper, each regulates transcription of [this gene product]: CEBPA, CTCF, E2F4, ESR1, FOXA1, FOXP1, GATA2, GATA3, HNF4A, STAT1, TAL1, TFAP2C [PAZAR, DoRothEA confidence D]; E2F6, FOXP2, SP4 [ReMap, DoRothEA confidence D]
Phosphorylation at Ser26 by CDK5 [REACH, Sparser; PMID 24658276]; GSK3B [REACH; PMID 23634231]; CDK1 [KEA; PMID 17570479]
Phosphorylation at Ser27 by CDK5 [REACH, Sparser; PMID 24658276]
Phosphorylation at Ser46 by HMGB1 [REACH, Sparser; PMID 27557632, 28603208]; APP [REACH, Sparser; PMID 27557632, 28603208]; MAPK12 [REACH, Sparser; PMID 27557632]; TLR4 [REACH; PMID 27557632]; MAPK10 [Sparser; PMID 27557632]
Phosphorylation at Ser131 by PRKCA [KEA; PMID 17570479]; EGF [BEL-Large-Corpus; PMID 17081983]
Phosphorylation at Ser134 by PRKCA [KEA; PMID 17570479]; EGF [BEL-Large-Corpus; PMID 17081983]
Phosphorylation at Ser159 by RHOA [REACH; PMID 12067241]; KNG1 [REACH, RLIMS-P; PMID 21448919]; CA1 [REACH; PMID 20074623]
Phosphorylation at Ser163 by CA1 [REACH; PMID 20074623]

Target: MARCKS
Identifier: P29966
Protein name: Myristoylated alanine-rich C-kinase substrate